AGORA2 Corynebacterium coyleae UMB0147 16933 8 1 1: Methionine and cysteine metabolism
Organism: Corynebacterium coyleae UMB0147 16933 8 1 1
17 reactions and 12 genes.

- 5 Methyltetrahydropteroyltri L glutamate + S-Adenosyl-L-homocysteine + H+ <-> S-Adenosyl-L-methionine + Tetrahydropteroyltri L glutamate in the cytosol. Methyltransferase (EC 2.1.1.-), encoded by CYJ45_RS07000.
- S-Adenosyl-L-homocysteine + H2O <-> Adenine + S-Ribosyl-L-homocysteine in the cytosol. S-adenosylhomocysteine nucleosidase reversible (EC 3.2.2.9), encoded by CYJ45_RS09165 and CYJ45_RS09165.
- S-Ribosyl-L-homocysteine -> 4,5-dihydroxy-2,3-pentanedione + L-homocysteine in the cytosol. S-ribosylhomocysteine cleavage enzyme (EC 4.4.1.21), encoded by CYJ45_RS01595.
- O-Acetyl-L-homoserine + Reduced thioredoxin + thiosulfate(2-) <-> Acetate + H+ + L-homocysteine + Sulfite + Oxidized thioredoxin in the cytosol. O-Acetyl-L-homoserine acetate-lyase (EC 2.5.1.49), encoded by CYJ45_RS04930.
- O-Acetyl-L-serine + Reduced thioredoxin + thiosulfate(2-) <-> Acetate + L-cysteine + H+ + Sulfite + Oxidized thioredoxin in the cytosol. cysteine synthase (Thiosulfate) (EC 2.5.1.47), encoded by CYJ45_RS08925.
- L-cysteine + H2O -> Hydrogen sulfide + Ammonium + Pyruvate in the cytosol. Cysteine Desulfhydrase (EC 4.4.1.1), encoded by CYJ45_RS07625.
- O-Acetyl-L-homoserine + Hydrogen sulfide -> Acetate + H+ + L-homocysteine in the cytosol. O-acetylhomoserine (thiol)-lyase (EC 2.5.1.49), encoded by CYJ45_RS04930.
- 5 Methyltetrahydropteroyltri L glutamate + L-homocysteine -> L-methionine + Tetrahydropteroyltri L glutamate in the cytosol. 5 methyltetrahydropteroyltriglutamate homocysteine S methyltransferase (EC 2.1.1.14), encoded by CYJ45_RS07000.
- ATP + H2O + L-methionine -> S-Adenosyl-L-methionine + phosphate + Diphosphate in the cytosol. Methionine Adenosyltransferase (EC 2.5.1.6), encoded by CYJ45_RS03210.
- L-Methionine Sulfoxide + Reduced thioredoxin <-> H2O + L-methionine + Oxidized thioredoxin in the cytosol. L-methionine-S-oxide reductase, reversible (EC 1.8.4.13, 1.8.4.14), encoded by CYJ45_RS10585.
- O-Acetyl-L-serine + Hydrogen sulfide -> Acetate + L-cysteine + H+ in the cytosol. cysteine synthase (EC 2.5.1.47), encoded by CYJ45_RS08925.
- Hydrogen sulfide + O-Succinyl-L-homoserine -> H+ + L-homocysteine + Succinate in the cytosol. O-succinylhomoserine lyase (H2S), irreversible (EC 4.2.99.9), encoded by CYJ45_RS04930.
- L-cystathionine + H2O -> 2-Oxobutanoate + L-cysteine + Ammonium in the cytosol. Cystathionine G-Lyase (EC 4.4.1.1), encoded by CYJ45_RS07625.
- Acetyl-CoA + L-homoserine <-> O-Acetyl-L-homoserine + CoA in the cytosol. homoserine O-trans-acetylase (EC 2.3.1.31), encoded by CYJ45_RS04925.
- Phosphoadenosine phosphosulfate + Reduced thioredoxin -> 2 H+ + adenosine 3,5-bismonophosphate(4-) + Sulfite + Oxidized thioredoxin in the cytosol. RE3009C, encoded by CYJ45_RS09190 and CYJ45_RS09190.
- Acetyl-CoA + L-serine -> O-Acetyl-L-serine + CoA in the cytosol. Serine acetyltransferase (EC 2.3.1.30), encoded by CYJ45_RS08920.
- L-serine -> Ammonium + Pyruvate in the cytosol. L-Serine Ammonia-Lyase Ec:4.3.1.17, encoded by CYJ45_RS03055 and CYJ45_RS03055.

Genes: CYJ45_RS07000, CYJ45_RS09165, CYJ45_RS04930, CYJ45_RS07625, CYJ45_RS08925, CYJ45_RS04925, CYJ45_RS03210, CYJ45_RS10585, CYJ45_RS09190, CYJ45_RS01595, CYJ45_RS08920, CYJ45_RS03055